L-phenylalanine degradation in Emberiza fucata

Class: Amino-acid degradation. Proteins placed by automatic annotation (unreviewed entries).

Sub-pathway: acetoacetate and fumarate from L-phenylalanine
Step 1 of 6: phenylalanine 4-monooxygenase (EC 1.14.16.1). Genes: Pah (EMBFUC_R03280, A0A7K4V163)
  (6R)-L-erythro-5,6,7,8-tetrahydrobiopterin + L-phenylalanine + O2 = (4aS,6R)-4a-hydroxy-L-erythro-5,6,7,8-tetrahydrobiopterin + L-tyrosine [RHEA:20273]
Step 2 of 6: tyrosine transaminase (EC 2.6.1.5); aromatic-amino-acid transaminase (EC 2.6.1.57). Genes: Tat (EMBFUC_R02110, A0A7K4VJ04)
  L-tyrosine + 2-oxoglutarate = 3-(4-hydroxyphenyl)pyruvate + L-glutamate [RHEA:15093]
Step 4 of 6: homogentisate 1,2-dioxygenase (EC 1.13.11.5). Genes: Hgd (EMBFUC_R02872, A0A7K4UYR6)
  homogentisate + O2 = 4-maleylacetoacetate + H(+) [RHEA:15449]
Step 5 of 6: maleylacetoacetate isomerase (EC 5.2.1.2); glutathione transferase (EC 2.5.1.18). Genes: Gstz1 (EMBFUC_R11555, A0A7K4UT50)
  4-maleylacetoacetate = 4-fumarylacetoacetate [RHEA:14817]
  RX + glutathione = an S-substituted glutathione + a halide anion + H(+) [RHEA:16437]
Step 6 of 6: fumarylacetoacetase (EC 3.7.1.2). Genes: Fah (EMBFUC_R12199, A0A7K4VCA8)
  4-fumarylacetoacetate + H2O = acetoacetate + fumarate + H(+) [RHEA:10244]
